Protein modification > lipidation > glycophosphatidylinositol (GPI) anchor addition > GPI transamidase complex > component PIG-S
Zostera marina, MapMan bin assignment (PLAZA 5.0)

Identifier: 18.3.4.2.2
Parent bin: Protein modification > lipidation > glycophosphatidylinositol (GPI) anchor addition > GPI transamidase complex

Genes assigned to this bin (1):
- Zosma04g02830
